Exopolysaccharide biosynthesis - Mycobacterium haemophilum
KEGG pathway mhad00543
Organism: Mycobacterium haemophilum (Prokaryotes > Bacteria > Actinomycetota > Mycobacterium)
The steps and any description are KEGG's general ones. This genome's genes are matched to them by orthology.
Class: Metabolism > Glycan biosynthesis and metabolism

Extracellular polysaccharides or exopolysaccharides (EPS) are diverse macromolecules synthesized by microorganisms and secreted into the surrounding environment. Major parts of biofilms for bacterial communities are formed by exopolysaccharides, such as colonic acid, alginate, Psl polysaccharide, poly-N-acetyl-glucosamine and vibrio polysaccharide. Other examples of EPSs include amylovoran and stewartan in plant-pathogenic bacteria, as well as industrially used xanthan.

[Genes]
* B586_08130: UDP-phosphate alpha-N-acetylglucosaminyl 1-phosphate transferase [K02851; EC 2.7.8.33, 2.7.8.35]
* B586_09390: serine acetyltransferase [K00640; EC 2.3.1.30]
